Pathway: Starch and sucrose metabolism - Burkholderia pseudomallei 1710b
KEGG pathway bpm00500
Organism: Burkholderia pseudomallei 1710b (Prokaryotes > Bacteria > Betaproteobacteria > Burkholderia)
Projected from a reference pathway through KEGG orthologs, so not all of it need apply to this organism.
Class: Metabolism > Carbohydrate metabolism

## Trehalose biosynthesis, D-glucose-1P => trehalose (module M00565, partly present)
(1) D-Glucose 1-phosphate => ADP-glucose. Reaction R00948. No gene is listed for this step.
(2) ADP-glucose => Amylose. Reaction R02421. No gene is listed for this step.
(3) Amylose <=> Starch (R02110, EC 2.4.1.18). Catalysed by 1,4-alpha-glucan branching enzyme: glgB (BURPS1710b_1737).
(4) Starch => Maltodextrin. Starch + n H2O <=> (n+1) Maltodextrin (R11261, EC 3.2.1.68). Catalysed by isoamylase: glgX (BURPS1710b_1736).
(5) Maltodextrin <=> 1-alpha-D-[(1->4)-alpha-D-Glucosyl](n-1)-alpha-D-glucopyranoside (R01824, EC 5.4.99.15). Catalysed by (1->4)-alpha-D-glucan 1-alpha-D-glucosylmutase: treY (BURPS1710b_1733).
(6) 1-alpha-D-[(1->4)-alpha-D-Glucosyl](n-1)-alpha-D-glucopyranoside => alpha,alpha-Trehalose. 1-alpha-D-[(1->4)-alpha-D-Glucosyl](n-1)-alpha-D-glucopyranoside + H2O <=> alpha,alpha-Trehalose + Maltodextrin (R11256, EC 3.2.1.141). Catalysed by maltooligosyltrehalose trehalohydrolase: treZ (BURPS1710b_1735).

## Further reactions
D-Glucose 1-phosphate => UDP-glucose. UTP + D-Glucose 1-phosphate <=> Diphosphate + UDP-glucose (R00289, EC 2.7.7.9). Catalysed by UTP--glucose-1-phosphate uridylyltransferase: galU (BURPS1710b_1845), galU (BURPS1710b_3261), galU-2 (BURPS1710b_A0749).
Starch => D-Glucose 1-phosphate. Starch + Orthophosphate <=> Amylose + D-Glucose 1-phosphate (R02111, EC 2.4.1.1). Catalysed by 4-alpha-glucanotransferase: malQ (BURPS1710b_1734).
D-Glucose 1-phosphate <=> D-Glucose 6-phosphate (R08639, EC 5.4.2.2). Catalysed by phosphomannomutase / phosphoglucomutase: BURPS1710b_3143.
D-Glucose 1-phosphate => CDP-glucose. CTP + D-Glucose 1-phosphate <=> Diphosphate + CDP-glucose (R00956, EC 2.7.7.33). Catalysed by glucose-1-phosphate cytidylyltransferase: rfbF (BURPS1710b_A1961).
D-Glucose => D-Glucose 6-phosphate. ATP + D-Glucose <=> ADP + D-Glucose 6-phosphate (R00299, EC 2.7.1.2). Catalysed by glucokinase: glk (BURPS1710b_3090).
alpha,alpha-Trehalose => D-Glucose. alpha,alpha-Trehalose + H2O <=> 2 D-Glucose (R00010, EC 3.2.1.28). Catalysed by alpha,alpha-trehalase: treA (BURPS1710b_A2235).
D-Glucose 6-phosphate <=> D-Fructose 6-phosphate (R00771, EC 5.3.1.9). Catalysed by glucose-6-phosphate isomerase: pgi (BURPS1710b_2466).
UDP-glucose + D-Glucose 6-phosphate => alpha,alpha'-Trehalose 6-phosphate. UDP-glucose + alpha-D-Glucose 6-phosphate <=> UDP + alpha,alpha'-Trehalose 6-phosphate (R02737, EC 2.4.1.15). Catalysed by trehalose 6-phosphate synthase: otsA (BURPS1710b_1263), otsA (BURPS1710b_2872).
alpha,alpha'-Trehalose 6-phosphate => alpha,alpha-Trehalose. alpha,alpha'-Trehalose 6-phosphate + H2O <=> alpha,alpha-Trehalose + Orthophosphate (R02778, EC 3.1.3.12). Catalysed by trehalose 6-phosphate phosphatase: otsB (BURPS1710b_2873).
alpha-Maltose 1-phosphate => Amylose. alpha-Maltose 1-phosphate + Amylose(n) <=> Orthophosphate + Amylose(n+2) (R09994, EC 2.4.99.16). Catalysed by starch synthase (maltosyl-transferring): BURPS1710b_1738.
Cellobiose => D-Glucose. Cellobiose + H2O <=> 2 D-Glucose (R00306, EC 3.2.1.21). Catalysed by beta-glucosidase: BURPS1710b_A0720.
Cellodextrin => Cellobiose + D-Glucose. Cellodextrin + (n-2) H2O <=> (n-2) D-Glucose + Cellobiose (R02887, EC 3.2.1.21). Catalysed by beta-glucosidase: BURPS1710b_A0720.
Starch => D-Glucose. Starch + H2O <=> D-Glucose + Starch (R01790, EC 3.2.1.3). Catalysed by glucoamylase: BURPS1710b_A1658.
Maltose => D-Glucose + Amylose. Amylose + n D-Glucose <=> n Maltose (R05196, EC 2.4.1.25). Catalysed by 4-alpha-glucanotransferase: malQ.
Dextrin => D-Glucose. Dextrin + H2O <=> D-Glucose + Dextrin (R01791, EC 3.2.1.3). Catalysed by glucoamylase: BURPS1710b_A1658.
D-Fructose => D-Fructose 6-phosphate. ATP + D-Fructose <=> ADP + D-Fructose 6-phosphate (R00760, EC 2.7.1.4). Catalysed by fructokinase: cscK (BURPS1710b_0526), scrK (BURPS1710b_1032).
Sucrose => Levan + D-Glucose. D-Glucose + Levan <=> Sucrose + Levan (R05140, EC 2.4.1.10). Catalysed by levansucrase: sacB (BURPS1710b_A2102).
UDP-glucose => Cellulose. UDP-glucose + Cellulose <=> UDP + Cellulose (R02889, EC 2.4.1.12). Catalysed by cellulose synthase (UDP-forming): bcsA (BURPS1710b_A0626).
beta-D-Glucoside => D-Glucose. beta-D-Glucoside + H2O <=> D-Glucose + ROH (R03527, EC 3.2.1.21). Catalysed by beta-glucosidase: BURPS1710b_A0720.
